Chromatin organisation > post-translational histone modification > histone lysine methylation > COMPASS histone trimethylation complex
Vanilla planifolia, MapMan bin assignment (PLAZA 5.0)

Identifier: 12.3.3.1
Parent bin: Chromatin organisation > post-translational histone modification > histone lysine methylation
Child terms with annotated genes: Chromatin organisation > post-translational histone modification > histone lysine methylation > COMPASS histone trimethylation complex > component ASH2 (2); Chromatin organisation > post-translational histone modification > histone lysine methylation > COMPASS histone trimethylation complex > component RBL (1); Chromatin organisation > post-translational histone modification > histone lysine methylation > COMPASS histone trimethylation complex > component WDR5 (3); Chromatin organisation > post-translational histone modification > histone lysine methylation > COMPASS histone trimethylation complex > auxiliary component S2Lb (1)

Chromatin organisation > post-translational histone modification > histone lysine methylation > COMPASS histone trimethylation complex > component ASH2 (2):
HPP92_012324, HPP92_012392

Chromatin organisation > post-translational histone modification > histone lysine methylation > COMPASS histone trimethylation complex > component RBL (1):
HPP92_001742

Chromatin organisation > post-translational histone modification > histone lysine methylation > COMPASS histone trimethylation complex > component WDR5 (3):
HPP92_012269 HPP92_017535 HPP92_020621

Chromatin organisation > post-translational histone modification > histone lysine methylation > COMPASS histone trimethylation complex > auxiliary component S2Lb (1):
HPP92_022113
